Path2Models BMID000000141280: One carbon pool by folate
Organism: Shewanella putrefaciens (strain CN-32 / ATCC BAA-453)
26 reactions and 27 genes.
The model assigns no subsystems; reactions are grouped by the KEGG pathway of their KEGG reaction, so a group may be only a fragment of its pathway. Arrows are two-way because the pipeline did not curate directions.

- (6R)-5,10-methylenetetrahydrofolate + dUMP <=> dTMP + dihydrofolate(2-) in the intracellular. 5,10-Methylenetetrahydrofolate:dUMP C-methyltransferase (EC 2.1.1.45), encoded by Sputcn32_1146 or MetaCyc_GHAP_1169_MONOMER. KEGG R02101.
- H(+) + NADH(2-) + dihydrofolate(2-) <=> (6S)-5,6,7,8-tetrahydrofolate + NAD(+) in the intracellular. 5,6,7,8-tetrahydrofolate:NAD+ oxidoreductase (EC 1.5.1.3), encoded by Sputcn32_0984 or Sputcn32_3217. KEGG R00936.
- H(+) + NADH(2-) + folate <=> dihydrofolate(2-) + NAD(+) in the intracellular. dihydrofolate:NAD+ oxidoreductase (EC 1.5.1.3), encoded by Sputcn32_0984. KEGG R02235.
- H(+) + dihydrofolate(2-) + NADPH <=> NADP(+) + (6S)-5,6,7,8-tetrahydrofolate in the intracellular. 5,6,7,8-tetrahydrofolate:NADP+ oxidoreductase (EC 1.5.1.3), encoded by Sputcn32_0984 or Sputcn32_3217 or MetaCyc_GHAP_1000_MONOMER. KEGG R00939.
- H(+) + NADPH + folate <=> dihydrofolate(2-) + NADP(+) in the intracellular. dihydrofolate:NADP+ oxidoreductase (EC 1.5.1.3), encoded by Sputcn32_0984. KEGG R02236.
- H(+) + (6R)-5,10-methylenetetrahydrofolate + NADPH <=> 5-methyltetrahydrofolate(2-) + NADP(+) in the intracellular. 5-methyltetrahydrofolate:NADP+ oxidoreductase (EC 1.5.1.20, 1.7.99.5), encoded by Sputcn32_0618. KEGG R01224.
- L-methionine zwitterion + (6S)-5,6,7,8-tetrahydrofolate <=> homocysteine zwitterion + 5-methyltetrahydrofolate(2-) in the intracellular. 5-Methyltetrahydrofolate:L-homocysteine S-methyltransferase (EC 2.1.1.13, 2.1.1.14), encoded by Sputcn32_2965 or Sputcn32_2762 or Sputcn32_3172 or MetaCyc_GHAP_3070_MONOMER. KEGG R00946.
- H(+) + NADH(2-) + (6R)-5,10-methylenetetrahydrofolate <=> 5-methyltetrahydrofolate(2-) + NAD(+) in the intracellular. 5-methyltetrahydrofolate:NAD+ oxidoreductase (EC 1.5.1.20), encoded by Sputcn32_0618 or MetaCyc_GHAP_633_MONOMER. KEGG R07168.
- 2 H(+) + 2 reduced ferredoxin + (6R)-5,10-methylenetetrahydrofolate <=> 2 oxidized ferredoxin + 5-methyltetrahydrofolate(2-) in the intracellular. 5-methyltetrahydrofolate:ferredoxin oxidoreductase (EC 1.5.7.1), encoded by Sputcn32_0618. KEGG R01217.
- H(+) + 5-methyltetrahydrofolate(2-) + dimethyl sulfide <=> trimethylsulfonium + (6S)-5,6,7,8-tetrahydrofolate in the intracellular. Trimethylsulfonium:tetrahydrofolate N-methyltransferase (EC 2.1.1.19), no gene assigned. KEGG R02573.
- H(+) + N(2)-formyl-N(1)-(5-phospho-D-ribosyl)glycinamide(2-) + (6S)-5,6,7,8-tetrahydrofolate <=> 10-formyltetrahydrofolate(2-) + N(1)-(5-phospho-D-ribosyl)glycinamide(1-) in the intracellular. 10-Formyltetrahydrofolate:5'-phosphoribosylglycinamide formyltransferase (EC 2.1.2.2), encoded by Sputcn32_1001 or Sputcn32_1595 or Sputcn32_3314 or Sputcn32_3401 or MetaCyc_GHAP_1623_MONOMER. KEGG R04325.
- 10-formyltetrahydrofolate(2-) + 5-amino-1-(5-phospho-D-ribosyl)imidazole-4-carboxamide(2-) <=> 5-formamido-1-(5-phospho-D-ribosyl)imidazole-4-carboxamide(2-) + (6S)-5,6,7,8-tetrahydrofolate in the intracellular. 10-Formyltetrahydrofolate:5'-phosphoribosyl-5-amino-4-imidazolecarboxamide formyltransferase (EC 2.1.2.3), encoded by Sputcn32_3401 or Sputcn32_1001 or Sputcn32_1595 or Sputcn32_3314 or MetaCyc_GHAP_3510_MONOMER. KEGG R04560.
- (6R)-5,10-methylenetetrahydrofolate + H2O + glycine <=> L-serine + (6S)-5,6,7,8-tetrahydrofolate in the intracellular. 5,10-Methylenetetrahydrofolate:glycine hydroxymethyltransferase (EC 2.1.2.1), encoded by Sputcn32_2780 or Sputcn32_3211 or MetaCyc_GHAP_2875_MONOMER. KEGG R00945.
- NH4(+) + dihydrolipoylprotein + (6R)-5,10-methylenetetrahydrofolate <=> (6S)-5,6,7,8-tetrahydrofolate + S(8)-aminomethyldihydrolipoylprotein in the intracellular. S-aminomethyldihydrolipoylprotein:(6S)-tetrahydrofolate aminomethyltransferase (ammonia-forming) (EC 2.1.2.10), encoded by Sputcn32_3211 or Sputcn32_2780. KEGG R04125.
- H2O + 10-formyltetrahydrofolate(2-) <=> H(+) + formate + (6S)-5,6,7,8-tetrahydrofolate in the intracellular. 10-Formyltetrahydrofolate amidohydrolase (EC 3.5.1.10), encoded by Sputcn32_1343 or MetaCyc_GHAP_1367_MONOMER. KEGG R00944.
- ATP + formate + (6S)-5,6,7,8-tetrahydrofolate <=> 10-formyltetrahydrofolate(2-) + ADP + phosphate in the intracellular. Formate:tetrahydrofolate ligase (ADP-forming) (EC 3.5.4.9, 6.3.4.3), encoded by Sputcn32_3314 or Sputcn32_1001 or Sputcn32_1595 or Sputcn32_3401 or MetaCyc_GHAP_3423_MONOMER. KEGG R00943.
- H2O + (6R)-5,10-methenyltetrahydrofolate <=> H(+) + 10-formyltetrahydrofolate(2-) in the intracellular. 5,10-Methenyltetrahydrofolate 5-hydrolase (decyclizing) (EC 3.5.4.9, 6.3.4.3), encoded by Sputcn32_1488 or MetaCyc_GHAP_1512_MONOMER. KEGG R01655.
- (6S)-5,6,7,8-tetrahydrofolate + N-formylmethionyl-tRNA(fMet) <=> 10-formyltetrahydrofolate(2-) + Met-tRNA(Met) in the intracellular. 10-Formyltetrahydrofolate:L-methionyl-tRNA N-formyltransferase (EC 2.1.2.9), encoded by Sputcn32_0023. KEGG R03940.
- H2O + N(1)-(5-phospho-D-ribosyl)glycinamide(1-) + (6R)-5,10-methenyltetrahydrofolate <=> 2 H(+) + N(2)-formyl-N(1)-(5-phospho-D-ribosyl)glycinamide(2-) + (6S)-5,6,7,8-tetrahydrofolate in the intracellular. R04326 (EC 2.1.2.2), encoded by Sputcn32_1001 or Sputcn32_1595. KEGG R04326.
- 2 H(+) + 2 NADH(2-) + folate <=> (6S)-5,6,7,8-tetrahydrofolate + 2 NAD(+) in the intracellular. 5,6,7,8-tetrahydrofolate:NAD+ oxidoreductase (EC 1.5.1.3), encoded by Sputcn32_0984. KEGG R00937.
- (6R)-5,10-methylenetetrahydrofolate + NAD(+) <=> NADH(2-) + (6R)-5,10-methenyltetrahydrofolate in the intracellular. 5,10-methylenetetrahydrofolate:NAD+ oxidoreductase (EC 1.5.1.15, 1.5.1.5), encoded by Sputcn32_1488 or MetaCyc_GHAP_1512_MONOMER. KEGG R01218.
- (6R)-5,10-methylenetetrahydrofolate + NADP(+) <=> (6R)-5,10-methenyltetrahydrofolate + NADPH in the intracellular. 5,10-methylenetetrahydrofolate:NADP+ oxidoreductase (EC 1.5.1.5), encoded by Sputcn32_1488 or MetaCyc_GHAP_1512_MONOMER. KEGG R01220.
- H(+) + ATP + 5-Formyltetrahydrofolate <=> H(+) + (6R)-5,10-methenyltetrahydrofolate + ADP + phosphate in the intracellular. 5-Formyltetrahydrofolate cyclo-ligase (ADP-forming) (EC 6.3.3.2), encoded by Sputcn32_3216. KEGG R02301.
- H2O + (6R)-5,10-methenyltetrahydrofolate <=> H(+) + 5-Formyltetrahydrofolate in the intracellular. S-Aminomethyldihydrolipoylprotein:(6S)-tetrahydrofolate aminomethyltransferase (ammonia-forming) (EC 2.1.2.10), encoded by Sputcn32_3211. KEGG R02300.
- 2 H(+) + 2 NADPH + folate <=> 2 NADP(+) + (6S)-5,6,7,8-tetrahydrofolate in the intracellular. 5,6,7,8-tetrahydrofolate:NADP+ oxidoreductase (EC 1.5.1.3), encoded by Sputcn32_0984. KEGG R00940.
- D-alanine zwitterion + (6R)-5,10-methylenetetrahydrofolate + H2O <=> 2-methylserine zwitterion + (6S)-5,6,7,8-tetrahydrofolate in the intracellular. 5,10-Methylenetetrahydrofolate:D-alanine 2-hydroxymethyltransferase (EC 2.1.2.7), encoded by Sputcn32_2780 or Sputcn32_3211. KEGG R01225.